Vesicle trafficking > target membrane tethering > TRAPP (Trafficking-Protein-Particle) complexes > TRAPP-II complex-specific components > TRS130/CLUB component
Arabidopsis thaliana, MapMan bin assignment (Mercator4 X4, Ensembl Plants 39)

Identifier: 22.7.7.2.2
Parent bin: Vesicle trafficking > target membrane tethering > TRAPP (Trafficking-Protein-Particle) complexes > TRAPP-II complex-specific components

Genes assigned to this bin (1):
- CLUB (CLUB)
